Organism: Stutzerimonas nosocomialis. Proteins placed by automatic annotation (unreviewed entries).

Sub-pathway: CMP-3-deoxy-D-manno-octulosonate from 3-deoxy-D-manno-octulosonate and CTP
Step 1 of 1: 3-deoxy-manno-octulosonate cytidylyltransferase (EC 2.7.7.38). Genes: kdsB (DN820_19820, A0A5R9QA24)
  3-deoxy-alpha-D-manno-oct-2-ulosonate + CTP = CMP-3-deoxy-beta-D-manno-octulosonate + diphosphate [RHEA:23448]

Pathway: CMP-3-deoxy-D-manno-octulosonate biosynthesis (nucleotide-sugar biosynthesis) in Stutzerimonas nosocomialis.
